A KEGG organism pathway
Organism: Acidovorax radicis (Prokaryotes > Bacteria > Betaproteobacteria > Acidovorax)
The steps and any description are KEGG's general ones. This genome's genes are matched to them by orthology.

Reaction sequence 1
Step 1: UDP => dUDP. dUDP + Thioredoxin disulfide + H2O <=> Thioredoxin + UDP (R02018, EC 1.17.4.1). Catalysed by ribonucleoside-diphosphate reductase alpha chain: KI609_02330, KI609_04390; ribonucleoside-diphosphate reductase beta chain: KI609_04385.
Step 2: dUDP <=> dUTP. ATP + dUDP <=> ADP + dUTP (R02331, EC 2.7.4.6). Catalysed by nucleoside-diphosphate kinase: ndk (KI609_08420).
Step 3: dUTP => dUMP. dUTP + H2O <=> dUMP + Diphosphate (R02100, EC 3.6.1.23). Catalysed by dUTP diphosphatase: dut (KI609_07950).
Step 4: dUMP => dTMP. dUMP + 5,10-Methylenetetrahydrofolate <=> Dihydrofolate + dTMP (R02101, EC 2.1.1.45). Catalysed by thymidylate synthase: KI609_08595.
Step 5: dTMP => dTDP. ATP + dTMP <=> ADP + dTDP (R02094, EC 2.7.4.9). Catalysed by dTMP kinase: KI609_11260.
Step 6: dTDP <=> dTTP. ATP + dTDP <=> ADP + dTTP (R02093, EC 2.7.4.6). Catalysed by nucleoside-diphosphate kinase: ndk.

Reaction sequence 2
Step 1: UMP <=> UDP. ATP + UMP <=> ADP + UDP (R00158, EC 2.7.4.22). Catalysed by uridylate kinase: pyrH (KI609_08765).
Step 2: UDP <=> UTP. ATP + UDP <=> ADP + UTP (R00156, EC 2.7.4.6). Catalysed by nucleoside-diphosphate kinase: ndk.
Step 3: UTP => CTP. ATP + UTP + Ammonia <=> ADP + Orthophosphate + CTP (R00571, EC 6.3.4.2). Catalysed by CTP synthase: KI609_07940. Alternatively: ATP + UTP + L-Glutamine + H2O <=> ADP + Orthophosphate + CTP + L-Glutamate (R00573, EC 6.3.4.2). Catalysed by CTP synthase: KI609_07940.
Step 4: CTP <=> CDP. ATP + CDP <=> ADP + CTP (R00570, EC 2.7.4.6). Catalysed by nucleoside-diphosphate kinase: ndk.

Reaction sequence 3
Step 1: ADP => dADP. dADP + Thioredoxin disulfide + H2O <=> Thioredoxin + ADP (R02017, EC 1.17.4.1). Catalysed by ribonucleoside-diphosphate reductase alpha chain: KI609_02330, KI609_04390; ribonucleoside-diphosphate reductase beta chain: KI609_04385.
Step 2: dADP => dATP. ATP + dADP <=> ADP + dATP (R01137, EC 2.7.4.6). Catalysed by nucleoside-diphosphate kinase: ndk.
Step 3: New starting compound: GDP => dGDP. dGDP + Thioredoxin disulfide + H2O <=> GDP + Thioredoxin (R02019, EC 1.17.4.1). Catalysed by ribonucleoside-diphosphate reductase alpha chain: KI609_02330, KI609_04390; ribonucleoside-diphosphate reductase beta chain: KI609_04385.
Step 4: dGDP => dGTP. ATP + dGDP <=> ADP + dGTP (R01857, EC 2.7.4.6). Catalysed by nucleoside-diphosphate kinase: ndk.
Step 5: New starting compound: CDP => dCDP. dCDP + Thioredoxin disulfide + H2O <=> Thioredoxin + CDP (R02024, EC 1.17.4.1). Catalysed by ribonucleoside-diphosphate reductase alpha chain: KI609_02330, KI609_04390; ribonucleoside-diphosphate reductase beta chain: KI609_04385.
Step 6: dCDP <=> dCTP. ATP + dCDP <=> ADP + dCTP (R02326, EC 2.7.4.6). Catalysed by nucleoside-diphosphate kinase: ndk.
Step 7: New starting compound: UDP => dUDP. Reaction R02018 (KI609_02330, KI609_04390, KI609_04385), as in step 1 of reaction sequence 1.
Step 8: dUDP <=> dUTP. Reaction R02331 (ndk), as in step 2 of reaction sequence 1.

Reaction sequence 4
Step 1: L-Glutamine => Carbamoyl phosphate. 2 ATP + L-Glutamine + HCO3- + H2O <=> 2 ADP + Orthophosphate + L-Glutamate + Carbamoyl phosphate (R00575, EC 6.3.5.5). Catalysed by carbamoyl-phosphate synthase large subunit: carB (KI609_08840); carbamoyl-phosphate synthase small subunit: carA (KI609_08835).
Step 2: Carbamoyl phosphate => N-Carbamoyl-L-aspartate. Carbamoyl phosphate + L-Aspartate <=> Orthophosphate + N-Carbamoyl-L-aspartate (R01397, EC 2.1.3.2). Catalysed by aspartate carbamoyltransferase catalytic subunit: KI609_04625.
Step 3: N-Carbamoyl-L-aspartate <=> (S)-Dihydroorotate. (S)-Dihydroorotate + H2O <=> N-Carbamoyl-L-aspartate (R01993, EC 3.5.2.3). Catalysed by dihydroorotase: pyrC (KI609_03695), KI609_04630.
Step 4: (S)-Dihydroorotate <=> Orotate. (S)-Dihydroorotate + Quinone <=> Orotate + Hydroquinone (R01868, EC 1.3.5.2). Catalysed by dihydroorotate dehydrogenase: KI609_12565.
Step 5: Orotate + 5-Phospho-alpha-D-ribose 1-diphosphate <=> Orotidine 5'-phosphate. Orotidine 5'-phosphate + Diphosphate <=> Orotate + 5-Phospho-alpha-D-ribose 1-diphosphate (R01870, EC 2.4.2.10). Catalysed by orotate phosphoribosyltransferase: pyrE (KI609_01510).
Step 6: Orotidine 5'-phosphate => UMP. Orotidine 5'-phosphate <=> UMP + CO2 (R00965, EC 4.1.1.23). Catalysed by orotidine-5'-phosphate decarboxylase: pyrF (KI609_22255).

Further reactions
- 3-Ureidopropionate => beta-Alanine. 3-Ureidopropionate + H2O <=> beta-Alanine + CO2 + Ammonia (R00905, EC 3.5.1.6). Catalysed by beta-ureidopropionase / N-carbamoyl-L-amino-acid hydrolase: uraD (KI609_17665).
- (R)-3-Ureidoisobutyrate => (R)-3-Amino-2-methylpropanoate. (R)-3-Ureidoisobutyrate + H2O <=> (R)-3-Amino-2-methylpropanoate + CO2 + Ammonia (R04666, EC 3.5.1.6). Catalysed by beta-ureidopropionase / N-carbamoyl-L-amino-acid hydrolase: uraD.
- Uracil => UMP. UMP + Diphosphate <=> Uracil + 5-Phospho-alpha-D-ribose 1-diphosphate (R00966, EC 2.4.2.9). Catalysed by uracil phosphoribosyltransferase: upp (KI609_11440); pyrimidine operon attenuation protein / uracil phosphoribosyltransferase: pyrR (KI609_04620).
- UMP => Uridine. UMP + H2O <=> Uridine + Orthophosphate (R00963, EC 3.1.3.5). Catalysed by 5'-nucleotidase: KI609_18780; 5'/3'-nucleotidase: surE (KI609_08390).
- Uridine <=> Uracil. Uridine + Orthophosphate <=> Uracil + alpha-D-Ribose 1-phosphate (R01876, EC 2.4.2.2). Catalysed by purine/pyrimidine-nucleoside phosphorylase: KI609_10360.
- dUMP => dUDP. ATP + dUMP <=> ADP + dUDP (R02098, EC 2.7.4.9). Catalysed by dTMP kinase: KI609_11260.
- dUMP => Deoxyuridine. dUMP + H2O <=> Deoxyuridine + Orthophosphate (R02102, EC 3.1.3.5). Catalysed by 5'-nucleotidase: KI609_18780; 5'/3'-nucleotidase: surE.
- Deoxyuridine <=> Uracil. Deoxyuridine + Orthophosphate <=> Uracil + 2-Deoxy-D-ribose 1-phosphate (R02484, EC 2.4.2.4). Catalysed by thymidine phosphorylase: KI609_12425.
- dTMP => Thymidine. dTMP + H2O <=> Thymidine + Orthophosphate (R01569, EC 3.1.3.5). Catalysed by 5'-nucleotidase: KI609_18780; 5'/3'-nucleotidase: surE.
- Thymidine <=> Thymine + 2-Deoxy-D-ribose 1-phosphate. Thymidine + Orthophosphate <=> Thymine + 2-Deoxy-D-ribose 1-phosphate (R01570, EC 2.4.2.2, 2.4.2.4). Catalysed by thymidine phosphorylase: KI609_12425; purine/pyrimidine-nucleoside phosphorylase: KI609_10360.
- dTTP => dTMP. dTTP + H2O <=> dTMP + Diphosphate (R11323, EC 3.6.1.-). Catalysed by nucleoside triphosphate pyrophosphatase: maf (KI609_12225).
- UTP => UMP. UTP + H2O <=> UMP + Diphosphate (R00662, EC 3.6.1.-). Catalysed by nucleoside triphosphate pyrophosphatase: maf; UTP pyrophosphatase: KI609_15210.
- UTP => dUTP. UTP + Formate <=> dUTP + CO2 + H2O (R11635, EC 1.1.98.6). Catalysed by ribonucleoside-triphosphate reductase (formate): KI609_00790.
- CTP => CMP. CTP + H2O <=> CMP + Diphosphate (R00515, EC 3.6.1.-). Catalysed by nucleoside triphosphate pyrophosphatase: maf.
- Cytosine <=> Cytidine. Cytidine + Orthophosphate <=> Cytosine + alpha-D-Ribose 1-phosphate (R02296, EC 2.4.2.2). Catalysed by purine/pyrimidine-nucleoside phosphorylase: KI609_10360.
- CMP => Cytidine. CMP + H2O <=> Cytidine + Orthophosphate (R00511, EC 3.1.3.5). Catalysed by 5'-nucleotidase: KI609_18780; 5'/3'-nucleotidase: surE.
- dCMP => Deoxycytidine. dCMP + H2O <=> Deoxycytidine + Orthophosphate (R01664, EC 3.1.3.5). Catalysed by 5'-nucleotidase: KI609_18780; 5'/3'-nucleotidase: surE.
- 2'-Deoxy-5-hydroxymethylcytidine-5'-diphosphate => 2'-Deoxy-5-hydroxymethylcytidine-5'-triphosphate. 2'-Deoxy-5-hydroxymethylcytidine-5'-diphosphate + ATP <=> 2'-Deoxy-5-hydroxymethylcytidine-5'-triphosphate + ADP (R00139, EC 2.7.4.6). Catalysed by nucleoside-diphosphate kinase: ndk.
- dCTP => dUTP. dCTP + H2O <=> dUTP + Ammonia (R02325, EC 3.5.4.13). Catalysed by dCTP deaminase: KI609_17545.
- CTP => dCTP. CTP + Formate <=> dCTP + CO2 + H2O (R11636, EC 1.1.98.6). Catalysed by ribonucleoside-triphosphate reductase (formate): KI609_00790.
- 2',3'-Cyclic UMP => 3'-UMP. 2',3'-Cyclic UMP + H2O <=> 3'-UMP (R03538, EC 3.1.4.16). Catalysed by 2',3'-cyclic-nucleotide 2'-phosphodiesterase / 3'-nucleotidase: KI609_05485.
- 3'-UMP => Uridine. 3'-UMP + H2O <=> Uridine + Orthophosphate (R01877, EC 3.1.3.6). Catalysed by 2',3'-cyclic-nucleotide 2'-phosphodiesterase / 3'-nucleotidase: KI609_05485; 5'/3'-nucleotidase: surE.
- 2',3'-Cyclic CMP => 3'-CMP. 2',3'-Cyclic CMP + H2O <=> 3'-CMP (R03929, EC 3.1.4.16). Catalysed by 2',3'-cyclic-nucleotide 2'-phosphodiesterase / 3'-nucleotidase: KI609_05485.
- 3'-CMP => Cytidine. 3'-CMP + H2O <=> Cytidine + Orthophosphate (R02370, EC 3.1.3.6). Catalysed by 2',3'-cyclic-nucleotide 2'-phosphodiesterase / 3'-nucleotidase: KI609_05485; 5'/3'-nucleotidase: surE.

The pathway described above: Pyrimidine metabolism - Acidovorax radicis
KEGG pathway arad00240
Class: Metabolism > Nucleotide metabolism

Modules complete in this genome
- Pyrimidine ribonucleotide biosynthesis, UMP => UDP/UTP,CDP/CTP (M00052)
- Deoxyribonucleotide biosynthesis, ADP/GDP/CDP/UDP => dATP/dGTP/dCTP/dUTP (M00053)
- Pyrimidine deoxyribonucleotide biosynthesis, UDP => dTTP (M00938)
